7,8-dihydroneopterin triphosphate biosynthesis in Kineobactrum salinum

Class: Cofactor biosynthesis. Proteins placed by automatic annotation (unreviewed entries).

Sub-pathway: 7,8-dihydroneopterin triphosphate from GTP
Step 1 of 1: GTP cyclohydrolase I (EC 3.5.4.16). Genes: folE (G3T16_02125, A0A6C0U8T0)
  GTP + H2O = 7,8-dihydroneopterin 3'-triphosphate + formate + H(+) [RHEA:17473]
